Pathway: Valine, leucine and isoleucine biosynthesis - Takifugu rubripes (torafugu)
KEGG pathway tru00290
Organism: Takifugu rubripes (torafugu) (Eukaryotes > Animals > Fishes > other Teleostei)
The steps and any description are KEGG's general ones. This genome's genes are matched to them by orthology.
Class: Metabolism > Amino acid metabolism

Reactions
  3-Methyl-2-oxobutanoic acid => L-Valine. L-Valine + 2-Oxoglutarate <=> 3-Methyl-2-oxobutanoic acid + L-Glutamate (R01214, EC 2.6.1.42). Catalysed by branched-chain amino acid aminotransferase: bcat2 (101066192), bcat1 (101065994).
  (S)-3-Methyl-2-oxopentanoic acid => L-Isoleucine. L-Isoleucine + 2-Oxoglutarate <=> (S)-3-Methyl-2-oxopentanoic acid + L-Glutamate (R02199, EC 2.6.1.42). Catalysed by branched-chain amino acid aminotransferase: bcat2, bcat1.
  L-Threonine => 2-Oxobutanoate. L-Threonine <=> 2-Oxobutanoate + Ammonia (R00996, EC 4.3.1.19). Catalysed by threonine dehydratase: 101063567, 115249707; L-serine/L-threonine ammonia-lyase: 101075429, sdsl (101066181), 101078510.
  L-Leucine <=> 4-Methyl-2-oxopentanoate. L-Leucine + 2-Oxoglutarate <=> 4-Methyl-2-oxopentanoate + L-Glutamate (R01090, EC 2.6.1.42). Catalysed by branched-chain amino acid aminotransferase: bcat2, bcat1.

Compounds on the reference map, across all species
Pyruvate; Acetyl-CoA; 2-Oxobutanoate; L-Leucine; 3-Methyl-2-oxobutanoic acid; L-Valine; L-Threonine; 4-Methyl-2-oxopentanoate; L-Isoleucine; (S)-3-Methyl-2-oxopentanoic acid; 2-Methylmaleate; alpha-Isopropylmalate; (R)-2-Methylmalate; 2-Isopropylmaleate; 3-Hydroxy-3-methyl-2-oxobutanoic acid; (2S)-2-Isopropyl-3-oxosuccinate; (R)-2,3-Dihydroxy-3-methylbutanoate; (2R,3S)-3-Isopropylmalate; (S)-2-Aceto-2-hydroxybutanoate; (R)-2,3-Dihydroxy-3-methylpentanoate; (S)-2-Acetolactate; D-erythro-3-Methylmalate; (R)-3-Hydroxy-3-methyl-2-oxopentanoate

Related pathways
  Glycine, serine and threonine metabolism; Valine, leucine and isoleucine degradation; Pyruvate metabolism
